Pathway: O-Antigen nucleotide sugar biosynthesis - Flagellimonas aurea
KEGG pathway faw00541
Organism: Flagellimonas aurea (Prokaryotes > Bacteria > Bacteroidota > Flagellimonas)
The steps and any description are KEGG's general ones. This genome's genes are matched to them by orthology.
Only part of this genome's gene assignments is listed here.
Class: Metabolism > Glycan biosynthesis and metabolism

CMP-KDO biosynthesis, ribulose-5P => CMP-KDO (module M00063, complete in this genome):
(1) D-Ribulose 5-phosphate <=> D-Arabinose 5-phosphate. Reaction R01530.
(2) D-Arabinose 5-phosphate => 3-Deoxy-D-manno-octulosonate 8-phosphate. 3-Deoxy-D-manno-octulosonate 8-phosphate + Orthophosphate <=> Phosphoenolpyruvate + D-Arabinose 5-phosphate + H2O (R03254, EC 2.5.1.55). Catalysed by 2-dehydro-3-deoxyphosphooctonate aldolase (KDO 8-P synthase): kdsA (ABWH94_08345).
(3) 3-Deoxy-D-manno-octulosonate 8-phosphate => 3-Deoxy-D-manno-octulosonate. 3-Deoxy-D-manno-octulosonate 8-phosphate + H2O <=> 3-Deoxy-D-manno-octulosonate + Orthophosphate (R03350, EC 3.1.3.45). Catalysed by 3-deoxy-D-manno-octulosonate 8-phosphate phosphatase (KDO 8-P phosphatase): ABWH94_14010.
(4) 3-Deoxy-D-manno-octulosonate => CMP-3-deoxy-D-manno-octulosonate. CTP + 3-Deoxy-D-manno-octulosonate <=> Diphosphate + CMP-3-deoxy-D-manno-octulosonate (R03351, EC 2.7.7.38). Catalysed by 3-deoxy-manno-octulosonate cytidylyltransferase (CMP-KDO synthetase): kdsB (ABWH94_16695).

GDP-L-Col biosynthesis, GDP-Man => GDP-L-Col (module M01017, partly present):
(1) GDP-mannose => GDP-4-dehydro-6-deoxy-D-mannose. GDP-mannose <=> GDP-4-dehydro-6-deoxy-D-mannose + H2O (R00888, EC 4.2.1.47). Catalysed by GDPmannose 4,6-dehydratase: gmd (ABWH94_03515).
(2) GDP-4-dehydro-6-deoxy-D-mannose => GDP-4-dehydro-3,6-dideoxy-alpha-D-mannose. GDP-4-dehydro-6-deoxy-D-mannose + L-Glutamate <=> GDP-4-dehydro-3,6-dideoxy-alpha-D-mannose + 2-Oxoglutarate + Ammonia (R11409, EC 4.2.1.168). Catalysed by GDP-4-dehydro-6-deoxy-alpha-D-mannose 3-dehydratase: ABWH94_03510.
(3) GDP-4-dehydro-3,6-dideoxy-alpha-D-mannose => GDP-beta-L-colitose. Reaction R10420 or R10421.

Further reactions:
  dTDP-4-dehydro-beta-L-rhamnose => dTDP-L-rhamnose. dTDP-L-rhamnose + NADP+ <=> dTDP-4-dehydro-beta-L-rhamnose + NADPH + H+ (R02777, EC 1.1.1.133). Catalysed by dTDP-4-dehydrorhamnose reductase: rfbD (ABWH94_03535).

Modules complete in this genome:
  CMP-KDO biosynthesis, ribulose-5P => CMP-KDO (M00063)
  dTDP-L-Rha biosynthesis, Glc-1P => dTDP-L-Rha (M00793)
